Organism: Miscanthus sinensis
Source: MapMan bin assignment (PLAZA 5.0)

Genes assigned to this bin (9):
Misin02G057800, Misin07G338100, Misin08G131700, Misin11G036500, Misin11G240500, Misin12G042200, Misin14G133400, Misin15G153300, MisinT522800

MapMan bin: RNA biosynthesis > RNA polymerase II-dependent transcription > transcription co-activation > SAGA complex > SPT recruitment module > component ADA1
Identifier: 15.3.4.3.3.2
Parent bin: RNA biosynthesis > RNA polymerase II-dependent transcription > transcription co-activation > SAGA complex > SPT recruitment module
